Carbohydrate-active enzymes of one genome, by CAZy family (locus or protein name [GenBank protein]).
Glycoside Hydrolases (GH) in 25 proteins; GlycosylTransferases (GT) in 35 proteins; Polysaccharide Lyases (PL) in 5 proteins; Carbohydrate Esterases (CE) in 2 proteins; Carbohydrate-Binding Modules (CBM) in 7 proteins

GH3
  JWV26_18610 (NagZ) [QSL91759.1]
  JWV26_03245 (BglX) [QSL93397.1]
GH13
  JWV26_22365 (TreS) [QSL92453.1]
  JWV26_22300 [QSL92441.1]
  JWV26_22290 (TreZ) (fragment) [QSL92439.1]
  JWV26_03995 (GtfA) [QSL93540.1]
  JWV26_22370 [QSL92454.1]
GH23
  JWV26_18535 [QSL91745.1]
  JWV26_11285 [QSL94905.1]
  JWV26_21410 [QSL92275.1]
  JWV26_04170 (MltF) [QSL93573.1]
GH23+CBM50+CBM50+CBM50
  JWV26_23260 [QSL92620.1]
GH33
  JWV26_10800 [QSL94810.1]
GH39
  JWV26_03405 [QSL93426.1]
  JWV26_08375 [QSL94358.1]
GH73
  JWV26_01155 (FlgJ) [QSL93009.1]
GH77
  JWV26_22295 (MalQ) [QSL92440.1]
GH103
  JWV26_06035 (MltB) [QSL93917.1]
  JWV26_06005 [QSL93911.1]
GH114
  JWV26_12070 [QSL95052.1]
GH186
  JWV26_03240 [QSL95086.1]
GHnc
  JWV26_18820 (MltG) [QSL91800.1]
  JWV26_06030 [QSL93916.1]
GT2
  JWV26_13575 [QSL90807.1]
  JWV26_13775 [QSL90845.1]
  JWV26_08395 [QSL94362.1]
  JWV26_03235 (MdoH) [QSL93396.1]
  JWV26_01380 [QSL93050.1]
  JWV26_15960 [QSL91258.1]
GT2+GT2+GT2+GT2+GT2
  JWV26_01080 [QSL92995.1]
GT4
  JWV26_13760 [QSL90843.1]
  JWV26_20225 [QSL92063.1]
  JWV26_08380 [QSL94359.1]
  JWV26_15865 [QSL91239.1]
  JWV26_13770 [QSL90844.1]
  JWV26_20005 [QSL92020.1]
  JWV26_08365 [QSL94356.1]
  JWV26_13730 [QSL90837.1]
  JWV26_08370 [QSL94357.1]
  JWV26_20230 [QSL92064.1]
GT5
  JWV26_22285 (GlgA) [QSL92438.1]
GT9
  JWV26_13725 (RfaC) [QSL90836.1]
  JWV26_13720 (WaaF) [QSL90835.1]
GT19
  JWV26_02145 (LpxB) [QSL93193.1]
GT20
  JWV26_02710 (GgpS) [QSL93298.1]
GT28
  JWV26_15610 (MurG) [QSL91190.1]
GT30
  JWV26_13880 (WaaA) [QSL90866.1]
GT35
  JWV26_22335 [QSL92448.1]
GT51
  JWV26_13350 [QSL90765.1]
  JWV26_14570 (PbpC) [QSL95182.1]
  JWV26_07875 (MtgA) [QSL94263.1]
  JWV26_04890 (MrcB) [QSL93702.1]
GT104
  JWV26_21815 (EarP) [QSL92350.1]
GT119
  JWV26_06040 (RodA) [QSL95115.1]
  JWV26_15605 (FtsW) [QSL91189.1]
GT121
  JWV26_13790 [QSL90848.1]
GTnc
  JWV26_20195 [QSL92057.1]
  JWV26_20220 [QSL92062.1]
PL5
  JWV26_15930 [QSL91252.1]
  JWV26_01420 [QSL93058.1]
PL7
  JWV26_12945 [QSL90686.1]
  JWV26_22620 [QSL92502.1]
  JWV26_01430 [QSL93060.1]
CE4
  JWV26_00710 (PuuE) [QSL92921.1]
CE11
  JWV26_15640 [QSL91196.1]
CBM48+GH13
  JWV26_22360 (GlgB) [QSL92452.1]
  JWV26_22310 (GlgX) [QSL92443.1]
CBM50
  JWV26_02050 [QSL93176.1]
  JWV26_10580 [QSL94768.1]
  JWV26_12685 (LysM) [QSL90637.1]
  JWV26_13985 [QSL90887.1]

The entry described above is Ectopseudomonas toyotomiensis SM2.